4-aminobutanoate degradation IV

Organism: Setaria italica
Source: SetariaCyc table of 20230103 (computationally predicted pathway/genome database)

Reaction steps:
1. 4-aminobutanoate + pyruvate => succinate semialdehyde + L-alanine (EC 2.6.1.96; RXN-6902)
   enzyme: gamma aminobutyrate transaminase, encoded by Seita.6G029400, Seita.7G236000
2. succinate semialdehyde + H2O + NAD+ => succinate + NADH + 2 H+ (EC 1.2.1.24; SUCCINATE-SEMIALDEHYDE-DEHYDROGENASE-RXN)
   enzyme: succinate semialdehyde dehydrogenase (NAD+), encoded by Seita.1G069500, Seita.1G198600

Genes (4): Seita.6G029400, Seita.7G236000, Seita.1G069500, Seita.1G198600

Identifier: PWY-6473
Synonyms: GABA metabolism during fruit ripening; 4-aminobutyrate degradation IV; 4-aminobutanoic acid degradation IV
Pathway class: 4-Aminobutanoate Degradation
Evidence in the reference record: computational

Summary (from the reference record of this pathway):
General background: 4-aminobutyrate (syn. γ-aminobutyrate - GABA), a non-protein amino acid represents an important component of the free amino acid pool in plants [PMID 10529826]. It has been demonstrated that GABA is involved in many physiological incidents in plants such as stress protection, contribution to C:N balance, regulation of cytosolic pH, defense against pathogens, and a role of osmoregulation in the cell (for comprehensive review see [PMID 15003233]. In addition a new role has been attributed to GABA, the role of a signaling compound involved in plant glutamate regulation [PMID 14624837] [PMID 15003233]. About the pathway: The degradation of γ:-aminobutyrate (also referred to as GABA shunt) comprises basically three enzymatic steps, a decarboyxlation step from glutamate (compare L-glutamate degradation IV), a transamination step that converts GABA into succinic semialdehyde followed by a dehydrogenase that forms succinate. Succinate than may enter the TCA cycle II (plants and fungi) which is a central component of carbohydrate metabolism. The following enzyme, succinic semialdehyde dehydrogenase (SSADH) can catalyze the turnover of the semialdehyde to succinate either using NAD or NADP as cofactors. So far only the NAD-dependent succinic semialdehyde dehydrogenase has been identified and characterized in <Arabidopsis thaliana [PMID 12740438] [PMID 10517851]. Arabiodpsis mutants deficient in SSADH are characterized by the accumulation of reactive oxygen intermediates (ROI) that causes necrotic lesions and dwarfism. Moreover these plants accumulate γ-hydroxybutyrate a side product which may be the reason for observed aberrant phenotypes indicating a possible relationship between GABA shunt and the occurrence of ROI [PMID 15642352]. About This Pathway 4-aminobutanoate is a neurotransmitter inhibitor and is known to lower the blood pressure in humans [PMID 12627188]. The foods containing 4-aminobutanoate or GABA receives a lot of attention due to their known human health benefits. Wheat germ, wine and chocolate are some of the food products containing 4-aminobutanoate. Several plants synthesize GABA under stress conditions such as anaerobic conditions, low pH, low or high temperatures, darkness, and mechanical manipulation. GABA in plants provides protection against oxidative stress, and is also involved in pollen growth and development. Solanum lycopersicum plants have relatively higher levels of GABA [PMID 17955994], the molecular mechanism underlying GABA accumulation and catabolism is only now being revealed with several enzymes in this pathways being cloned and characterized [PMID 18713763]. It is currently assumed that the main GABA transaminase in plants utilizes pyruvate rather than 2-ketoglutarate. In Arabidopsis thaliana, only the AT3G22200-LER gene, which encodes a pyruvate-dependent transminase (GABA-TP), have been isolated. In an in vitro study, recombinant Arabidopsis GABA-TP used pyruvate and glyoxylate but not 2;-ketoglutarate as an amine acceptor. The GABA contents in flowers of an Arabidopsis GABA-TP-disrupted mutant were 100-fold higher than those measured in wild-type plants [PMID 12859897]. Transaminase activity has also been studied in soybean seeds, rice roots, tobacco leaves, radish mature leaves, tomato leaves and potato tubers, and in all of these cases, pyruvate-dependent activities were 1.2-19 times higher than 2-ketoglutarate-dependent activities [PMID 16658005, 16663565]. The dehydrogenases studied from plants so far appear to prefer NAD [PMID 18713763].
